Organism: Hymenobacter sedentarius. Proteins placed by automatic annotation (unreviewed entries).

Member: acyl phosphate:glycerol-3-phosphate acyltransferase (EC 2.3.1.275). Genes: plsY (AUC43_01870, A0A0U3STS8)
  an acyl phosphate + sn-glycerol 3-phosphate = a 1-acyl-sn-glycero-3-phosphate + phosphate [RHEA:34075]
Member: phosphate acyltransferase (EC 2.3.1.274). Genes: plsX (AUC43_13440, A0A0U3SIS0)
  a fatty acyl-[ACP] + phosphate = an acyl phosphate + holo-[ACP] [RHEA:42292]

Pathway: phospholipid metabolism (lipid metabolism) in Hymenobacter sedentarius.
